HPR: predicted functional interactions
Reactome functional interaction network. Organism: Homo sapiens.

- HPR has a predicted functional interaction (classifier score) with HP (0.97).